Organism: Pseudogulbenkiania ferrooxidans 2002. Proteins placed by automatic annotation (unreviewed entries).

Member: apolipoprotein N-acyltransferase (EC 2.3.1.269). Genes: lnt (FuraDRAFT_3647, B9Z8G1)
  N-terminal S-1,2-diacyl-sn-glyceryl-L-cysteinyl-[lipoprotein] + a glycerophospholipid = N-acyl-S-1,2-diacyl-sn-glyceryl-L-cysteinyl-[lipoprotein] + a 2-acyl-sn-glycero-3-phospholipid + H(+) [RHEA:48228]

Pathway: lipoprotein biosynthesis (N-acyl transfer) (protein modification) in Pseudogulbenkiania ferrooxidans 2002.
